Organism: Mycosarcoma maydis. Proteins placed by automatic annotation (unreviewed entries).

Member: tetrahydrofolate synthase (EC 6.3.2.17). Genes: UMAG_03772 (A0A0D1CNF1)
  (6S)-5,6,7,8-tetrahydrofolyl-(gamma-L-Glu)(n) + L-glutamate + ATP = (6S)-5,6,7,8-tetrahydrofolyl-(gamma-L-Glu)(n+1) + ADP + phosphate + H(+) [RHEA:10580]
Other members. Genes: UMAG_10974 (A0A0D1DPA2)

Pathway: tetrahydrofolylpolyglutamate biosynthesis (cofactor biosynthesis) in Mycosarcoma maydis.
